Citrate cycle (TCA cycle) in Volvox carteri f. nagariensis
Subsystem of Path2Models BMID000000140930, a genome-scale metabolic model of Volvox carteri f. nagariensis. It holds 26 reactions and 39 genes.
The model assigns no subsystems; reactions are grouped by the KEGG pathway of their KEGG reaction, so a group may be only a fragment of its pathway. Arrows are two-way because the pipeline did not curate directions.

1. oxalosuccinate carboxy-lyase (2-oxoglutarate-forming) (MNXR5404_i), EC 1.1.1.41, 1.1.1.42, 4.1.1.-
   H(+) + oxalatosuccinate(3-) <=> CO(2) + 2-oxoglutarate  (intracellular)
   Genes: idh3 [VOLCADRAFT_77629] or idh2 [VOLCADRAFT_104752] or idh1 [VOLCADRAFT_119675]
   KEGG R00268

2. R00621 (MNXR59171_i), EC 1.2.4.2
   2 H(+) + 2-oxoglutarate + Thiamine diphosphate <=> CO(2) + 3-Carboxy-1-hydroxypropyl-ThPP  (intracellular)
   Genes: ogd1 [VOLCADRAFT_74810]
   KEGG R00621

3. R03316 (MNXR59473_i), EC 1.2.4.2
   [Dihydrolipoyllysine-residue succinyltransferase] S-succinyldihydrolipoyllysine + Thiamine diphosphate <=> 3-Carboxy-1-hydroxypropyl-ThPP + Enzyme N6-(lipoyl)lysine  (intracellular)
   Genes: ogd1 [VOLCADRAFT_74810]
   KEGG R03316

4. R03270 (MNXR59470_i), EC 1.2.4.1
   H(+) + [Dihydrolipoyllysine-residue acetyltransferase] S-acetyldihydrolipoyllysine + Thiamine diphosphate <=> 2-Hydroxyethyl-ThPP + Enzyme N6-(lipoyl)lysine  (intracellular)
   Genes: VOLCADRAFT_104783 or VOLCADRAFT_108817 or VOLCADRAFT_68179 or VOLCADRAFT_77470 or VOLCADRAFT_105183 or VOLCADRAFT_79498 or VOLCADRAFT_80947 or dld2 [VOLCADRAFT_83716] or dld1 [VOLCADRAFT_95813]
   KEGG R03270

5. pyruvate:thiamin diphosphate acetaldehydetransferase (decarboxylating) (MNXR59103_i), EC 1.2.4.1, 2.2.1.6, 4.1.1.1
   H(+) + H(+) + pyruvate + Thiamine diphosphate <=> CO(2) + 2-Hydroxyethyl-ThPP  (intracellular)
   Genes: VOLCADRAFT_105183 or VOLCADRAFT_104783 or VOLCADRAFT_108817 or VOLCADRAFT_68179 or VOLCADRAFT_77470 or VOLCADRAFT_73117 or VOLCADRAFT_73781 or VOLCADRAFT_79498 or VOLCADRAFT_80947 or dld2 [VOLCADRAFT_83716] or dld1 [VOLCADRAFT_95813]
   KEGG R00014

6. ATP:oxaloacetate carboxy-lyase (transphosphorylating;phosphoenolpyruvate-forming) (MNXR4383_i), EC 4.1.1.49
   CO(2) + ADP + phosphoenolpyruvate <=> ATP + oxaloacetate  (intracellular)
   Genes: pck4 [VOLCADRAFT_106350] or pck3 [VOLCADRAFT_81482] or VOLCADRAFT_56464 or VOLCADRAFT_59445
   KEGG R00341

7. acetyl-CoA:oxaloacetate C-acetyltransferase [(pro-S)-carboxymethyl-forming, ADP-phosphorylating] (MNXR389_i), EC 2.3.3.8, 4.1.3.6
   CoA + citrate + ATP <=> acetyl-CoA(4-) + oxaloacetate + ADP + phosphate  (intracellular)
   Genes: VOLCADRAFT_79099 or VOLCADRAFT_97107 or VOLCADRAFT_79933 or VOLCADRAFT_82870
   KEGG R00352

8. acetyl-CoA:enzyme N6-(dihydrolipoyl)lysine S-acetyltransferase (MNXR15075_i), EC 2.3.1.12
   dihydrolipoylprotein + acetyl-CoA(4-) <=> CoA + [Dihydrolipoyllysine-residue acetyltransferase] S-acetyldihydrolipoyllysine  (intracellular)
   Genes: VOLCADRAFT_79498 or VOLCADRAFT_80947 or VOLCADRAFT_104783 or VOLCADRAFT_105183 or VOLCADRAFT_108817 or VOLCADRAFT_68179 or VOLCADRAFT_77470 or dld2 [VOLCADRAFT_83716] or dld1 [VOLCADRAFT_95813]
   KEGG R02569

9. acetyl-CoA:oxaloacetate C-acetyltransferase (thioester-hydrolysing) (MNXR1298_i), EC 2.3.3.1, 2.3.3.3, 4.1.3.7
   H2O + acetyl-CoA(4-) + oxaloacetate <=> H(+) + CoA + citrate  (intracellular)
   Genes: VOLCADRAFT_79933 or VOLCADRAFT_82870 or VOLCADRAFT_79099 or VOLCADRAFT_97107
   KEGG R00351

10. citrate hydro-lyase (cis-aconitate-forming) (MNXR443_i), EC 4.2.1.3, 4.2.1.4
   H2O + cis-aconitate(3-) <=> citrate  (intracellular)
   Genes: ach1 [VOLCADRAFT_76010]
   KEGG R01325

11. pyruvate:ferredoxin 2-oxidoreductase (CoA-acetylating) (MNXR56605_i), EC 1.2.7.-, 1.2.7.1
   H(+) + CO(2) + reduced ferredoxin + acetyl-CoA(4-) <=> CoA + oxidized ferredoxin + pyruvate  (intracellular)
   Genes: VOLCADRAFT_104783 or VOLCADRAFT_108817 or VOLCADRAFT_68179 or VOLCADRAFT_77470 or VOLCADRAFT_79498 or VOLCADRAFT_80947 or dld2 [VOLCADRAFT_83716] or dld1 [VOLCADRAFT_95813]
   KEGG R01196

12. 2-oxoglutarate:ferredoxin oxidoreductase (decarboxylating) (MNXR3972_i), EC 1.2.7.3
   2 H(+) + CO(2) + 2 reduced ferredoxin + succinyl-CoA(5-) <=> CoA + 2 oxidized ferredoxin + 2-oxoglutarate  (intracellular)
   Genes: ogd1 [VOLCADRAFT_74810] or ogd2 [VOLCADRAFT_81632] or dld2 [VOLCADRAFT_83716] or dld1 [VOLCADRAFT_95813]
   KEGG R01197

13. Isocitrate:NAD+ oxidoreductase (decarboxylating) (MNXR31728_i), EC 1.1.1.286, 1.1.1.41
   NAD(+) + isocitrate(3-) <=> NADH(2-) + CO(2) + 2-oxoglutarate  (intracellular)
   Genes: idh2 [VOLCADRAFT_104752] or idh1 [VOLCADRAFT_119675] or idh3 [VOLCADRAFT_77629]
   KEGG R00709

14. GTP:oxaloacetate carboxy-lyase (adding GTP;phosphoenolpyruvate-forming) (MNXR55831_i), EC 4.1.1.32
   H(+) + oxaloacetate + GTP <=> CO(2) + GDP(2-) + phosphoenolpyruvate  (intracellular)
   Genes: pck4 [VOLCADRAFT_106350] or VOLCADRAFT_56464 or VOLCADRAFT_59445 or pck3 [VOLCADRAFT_81482]
   KEGG R00431

15. ITP:oxaloacetate carboxy-lyase (adding ITP; phosphoenolpyruvate-forming) (MNXR57656_i), EC 4.1.1.32, 4.1.1.49
   H(+) + CO(2) + phosphoenolpyruvate + IDP <=> ITP(3-) + oxaloacetate  (intracellular)
   Genes: pck4 [VOLCADRAFT_106350] or VOLCADRAFT_56464 or VOLCADRAFT_59445 or pck3 [VOLCADRAFT_81482]
   KEGG R00726

16. Succinate:CoA ligase (IDP-forming) (MNXR59181_i), EC 6.2.1.4
   H(+) + phosphate + IDP + succinyl-CoA(5-) <=> CoA + succinate(2-) + ITP(3-)  (intracellular)
   Genes: sclb1 [VOLCADRAFT_104417] or scla1 [VOLCADRAFT_107577]
   KEGG R00727

17. Succinate:CoA ligase (ADP-forming) (MNXR4958_i), EC 6.2.1.4, 6.2.1.5
   ADP + phosphate + succinyl-CoA(5-) <=> CoA + succinate(2-) + ATP  (intracellular)
   Genes: sclb1 [VOLCADRAFT_104417] or scla1 [VOLCADRAFT_107577]
   KEGG R00405

18. Succinate:CoA ligase (GDP-forming) (MNXR55927_i), EC 6.2.1.4
   H(+) + CoA + succinate(2-) + GTP <=> GDP(2-) + phosphate + succinyl-CoA(5-)  (intracellular)
   Genes: sclb1 [VOLCADRAFT_104417] or scla1 [VOLCADRAFT_107577]
   KEGG R00432

19. succinyl-CoA:enzyme N6-(dihydrolipoyl)lysine S-succinyltransferase (MNXR15076_i), EC 2.3.1.61
   dihydrolipoylprotein + succinyl-CoA(5-) <=> CoA + [Dihydrolipoyllysine-residue succinyltransferase] S-succinyldihydrolipoyllysine  (intracellular)
   Genes: ogd2 [VOLCADRAFT_81632] or ogd1 [VOLCADRAFT_74810] or dld2 [VOLCADRAFT_83716] or dld1 [VOLCADRAFT_95813]
   KEGG R02570

20. Succinate:ubiquinone oxidoreductase (MNXR35686_i), EC 1.3.5.1
   succinate(2-) + Ubiquinone <=> Ubiquinol + fumarate(2-)  (intracellular)
   Genes: sdh1 [VOLCADRAFT_74298] or sdh2 [VOLCADRAFT_78776]
   KEGG R02164

21. (S)-malate hydro-lyase (fumarate-forming) (MNXR2338_i), EC 4.2.1.2
   H2O + fumarate(2-) <=> (S)-malate  (intracellular)
   Genes: fum2 [VOLCADRAFT_62042] or fum1 [VOLCADRAFT_77105]
   KEGG R01082

22. (S)-malate:NAD+ oxidoreductase (MNXR3464_i), EC 1.1.1.299, 1.1.1.37, 1.1.1.38
   H(+) + NADH(2-) + oxaloacetate <=> NAD(+) + (S)-malate  (intracellular)
   Genes: VOLCADRAFT_109769 or mdh3 [VOLCADRAFT_75816] or mdh1 [VOLCADRAFT_77493] or mdh2 [VOLCADRAFT_82979]
   KEGG R00342

23. enzyme N6-(dihydrolipoyl)lysine:NAD+ oxidoreductase (MNXR60456_i), EC 1.8.1.4
   H(+) + NADH(2-) + Enzyme N6-(lipoyl)lysine <=> dihydrolipoylprotein + NAD(+)  (intracellular)
   Genes: dld2 [VOLCADRAFT_83716] or dld1 [VOLCADRAFT_95813] or ogd1 [VOLCADRAFT_74810] or ogd2 [VOLCADRAFT_81632] or VOLCADRAFT_42256 or VOLCADRAFT_56472 or VOLCADRAFT_61926 or VOLCADRAFT_104783 or VOLCADRAFT_105183 or VOLCADRAFT_108817 or VOLCADRAFT_68179 or VOLCADRAFT_77470 or VOLCADRAFT_79498 or VOLCADRAFT_80947
   KEGG R07618

24. Pyruvate:carbon-dioxide ligase (ADP-forming) (MNXR4112_i), EC 6.4.1.1
   pyruvate + ATP + bicarbonate <=> H(+) + oxaloacetate + ADP + phosphate  (intracellular)
   Genes: pyc1 [VOLCADRAFT_102707]
   KEGG R00344

25. Isocitrate:NADP+ oxidoreductase (MNXR35657_i), EC 1.1.1.42
   H(+) + oxalatosuccinate(3-) + NADPH <=> NADP(+) + isocitrate(3-)  (intracellular)
   Genes: idh3 [VOLCADRAFT_77629] or idh2 [VOLCADRAFT_104752] or idh1 [VOLCADRAFT_119675]
   KEGG R01899

26. isocitrate hydro-lyase (cis-aconitate-forming) (MNXR30609_i), EC 4.2.1.3
   H2O + cis-aconitate(3-) <=> isocitrate(3-)  (intracellular)
   Genes: ach1 [VOLCADRAFT_76010]
   KEGG R01900